Organism: Halobacillus locisalis. Proteins placed by automatic annotation (unreviewed entries).

Sub-pathway: S-adenosylmethioninamine from S-adenosyl-L-methionine
Step 1 of 1: adenosylmethionine decarboxylase (EC 4.1.1.50). Genes: speH (H0266_00480, A0A838CML1)
  S-adenosyl-L-methionine + H(+) = S-adenosyl 3-(methylsulfanyl)propylamine + CO2 [RHEA:15981]

Pathway: S-adenosylmethioninamine biosynthesis (amine and polyamine biosynthesis) in Halobacillus locisalis.
